Gut microbiome atlas model msp_0424: Propanoate metabolism
Organism: unclassified Christensenellaceae-Catabacteriaceae (metagenomic species pangenome msp_0424)
10 reactions.
The model file names no subsystems; reactions are grouped by the subsystem or pathway that their identifiers have in BiGG, VMH, KEGG or MetaCyc, so a group may be only a fragment of its pathway.

- Pyruvate + Malonyl-CoA ⇌ Acetyl-CoA + Oxaloacetate in the cytosol. Malonyl-CoA:pyruvate carboxyltransferase (EC 2.1.3.1), no gene assigned.
- Acetate + Acetoacetyl-CoA ⇌ Acetyl-CoA + Acetoacetate in the cytosol. Acetoacetyl-CoA:acetate CoA-transferase (EC 2.8.3.8), no gene assigned.
- CoA + Propionyladenylate → AMP + Propionyl-CoA in the cytosol. Propinol adenylate:CoA ligase (AMP-forming) (EC 6.2.1.1, 6.2.1.17), no gene assigned.
- Phosphate + H+ + Propionyl-CoA ⇌ CoA + Propionyl phosphate in the cytosol. acetyl-CoA:phosphate acetyltransferase (EC 2.3.1.8), no gene assigned.
- ADP + Propionyl phosphate → ATP + H+ + Propionate in the cytosol. ATP:acetate phosphotransferase (EC 2.7.2.1, 2.7.2.15), no gene assigned.
- CoA + 2-Oxobutyrate + 2 Oxidizedferredoxin ⇌ CO2 + 2 H+ + Propionyl-CoA + 2 Reducedferredoxin in the cytosol. 2-oxobutanoate:ferredoxin 2-oxidoreductase (CoA-propanoylating) (EC 1.2.7.1, 1.2.7.2), no gene assigned.
- NADH + H+ + 2-Oxobutyrate → NAD + 2-Hydroxybutyrate in the cytosol. 2-Hydroxybutyrate:NAD+ oxidoreductase (EC 1.1.1.27), no gene assigned.
- PPi + Propionyladenylate → ATP + H+ + Propionate in the cytosol. Propanoate:CoA ligase (AMP-forming) (EC 6.2.1.1, 6.2.1.17), no gene assigned.
- NADH + H+ + L-Lactaldehyde → NAD + 1,2-Propanediol in the cytosol. Propane-1,2-diol:NAD+ oxidoreductase (EC 1.1.1.77), no gene assigned.
- CoA + 2-Oxobutyrate → Formate + Propionyl-CoA in the cytosol. Acetyl-CoA:formate C-acetyltransferase (EC 2.3.1.54), no gene assigned.